One subsystem of EMBL GEMs Corynebacterium massiliense DSM 45435, a genome-scale metabolic model of Corynebacterium massiliense DSM 45435: 47 reactions and 25 genes.
The model file names no subsystems; reactions are grouped by the subsystem or pathway that their identifiers have in BiGG, VMH, KEGG or MetaCyc, so a group may be only a fragment of its pathway.

1. D-alanine-D-alanine ligase (reversible), EC 6.3.2.4
   2 D-Alanine + ATP <=> ADP + D-Alanyl-D-alanine + H+ + Phosphate  (cytosol)
   Genes: WP_027018528.1

2. UDP-N-acetylmuramoyl-L-alanyl-D-glutamyl-meso-2,6-diaminopimeloyl-D-alanyl-D-alanine synthetase, EC 6.3.2.10
   D-Alanyl-D-alanine + ATP + UDP-N-acetylmuramoyl-L-alanyl-D-gamma-glutamyl-meso-2,6-diaminopimelate => ADP + H+ + Phosphate + UDP-N-acetylmuramoyl-L-alanyl-D-glutamyl-meso-2,6-diaminopimeloyl-D-alanyl-D-alanine  (cytosol)
   Genes: WP_022862321.1

3. Phospho-N-acetylmuramoyl-pentapeptide-transferase (meso-2,6-diaminopimelate), EC 2.7.8.13
   Undecaprenyl phosphate + UDP-N-acetylmuramoyl-L-alanyl-D-glutamyl-meso-2,6-diaminopimeloyl-D-alanyl-D-alanine => Undecaprenyl-diphospho-N-acetylmuramoyl-L-alanyl-D-glutamyl-meso-2,6-diaminopimeloyl-D-alanyl-D-alanine + UMP  (cytosol)
   Genes: WP_022862320.1

4. UDP-N-acetylglucosamine-N-acetylmuramyl-(pentapeptide)pyrophosphoryl-undecaprenol N-acetylglucosamine transferase, EC 2.4.1.227
   UDP-N-acetyl-D-glucosamine + Undecaprenyl-diphospho-N-acetylmuramoyl-L-alanyl-D-glutamyl-meso-2,6-diaminopimeloyl-D-alanyl-D-alanine => H+ + Undecaprenyl-diphospho-N-acetylmuramoyl-(N-acetylglucosamine)-L-ala-D-glu-meso-2,6-diaminopimeloyl-D-ala-D-ala + UDP  (cytosol)
   Genes: WP_022862317.1

5. PBP substrate translocator
   Undecaprenyl-diphospho-N-acetylmuramoyl-(N-acetylglucosamine)-L-ala-D-glu-meso-2,6-diaminopimeloyl-D-ala-D-ala [cytosol] <=> Undecaprenyl-diphospho-N-acetylmuramoyl-(N-acetylglucosamine)-L-ala-D-glu-meso-2,6-diaminopimeloyl-D-ala-D-ala [extracellular space]

6. Murein polymerizing transglycosylase 2 (three linked units)
   Two linked disacharide pentapeptide murein units (uncrosslinked, middle of chain) + Undecaprenyl-diphospho-N-acetylmuramoyl-(N-acetylglucosamine)-L-ala-D-glu-meso-2,6-diaminopimeloyl-D-ala-D-ala => H+ + Three linked disacharide pentapeptide murein units (uncrosslinked, middle of chain) + Undecaprenyl diphosphate  (extracellular space)
   Genes: WP_027018775.1

7. Murein crosslinking transpeptidase 1A:(A2pm->D-ala) (periplasm)
   Three linked disacharide pentapeptide murein units (uncrosslinked, middle of chain) => 2 D-Alanine + Three disacharide linked murein units (pentapeptide crosslinked tetrapeptide (A2pm->D-ala) tetrapeptide corsslinked tetrapeptide (A2pm->D-ala)) (middle of chain)  (extracellular space)
   Genes: WP_027018775.1

8. Murein polymerizing transglycosylase
   2 Undecaprenyl-diphospho-N-acetylmuramoyl-(N-acetylglucosamine)-L-ala-D-glu-meso-2,6-diaminopimeloyl-D-ala-D-ala => 2 H+ + Two linked disacharide pentapeptide murein units (uncrosslinked, middle of chain) + 2 Undecaprenyl diphosphate  (extracellular space)
   Genes: WP_027018775.1

9. Murein crosslinking transpeptidase 1A:(A2pm->D-ala) (periplasm)
   Two linked disacharide pentapeptide murein units (uncrosslinked, middle of chain) => D-Alanine + Two disacharide linked murein units, pentapeptide crosslinked tetrapeptide (A2pm->D-ala) (middle of chain)  (extracellular space)
   Genes: WP_027018775.1

10. Murein crosslinking transpeptidase 1B:(A2pm->A2pm) (periplasm)
   Two linked disacharide pentapeptide murein units (uncrosslinked, middle of chain) => D-Alanyl-D-alanine + Two disacharide linked murein units, pentapeptide corsslinked tripeptide (A2pm->A2pm) (middle of chain)  (extracellular space)
   Genes: WP_027018775.1

11. Fatty-acid-CoA ligase (decanoate transport via vectoral Co-A coupling)
   ATP [cytosol] + CoA [cytosol] + Decanoate (n-C10:0) [periplasm] + H+ [periplasm] => AMP [cytosol] + Decanoyl-CoA (n-C10:0CoA) [cytosol] + H+ [cytosol] + Diphosphate [cytosol]
   Genes: WP_022862938.1 or WP_022863587.1 or WP_084684369.1

12. Fatty-acid-CoA thioesterase (decanoate), EC 3.1.2.2
   Decanoyl-CoA (n-C10:0CoA) + H2O => CoA + Decanoate (n-C10:0) + H+  (cytosol)
   Genes: WP_022862099.1

13. Fatty-acid-CoA ligase (dodecanoate transport via vectoral Co-A coupling)
   ATP [cytosol] + CoA [cytosol] + Dodecanoate (n-C12:0) [periplasm] + H+ [periplasm] => AMP [cytosol] + Dodecanoyl-CoA (n-C12:0CoA) [cytosol] + H+ [cytosol] + Diphosphate [cytosol]
   Genes: WP_022862938.1 or WP_022863587.1 or WP_084684369.1

14. Fatty-acid-CoA thioesterase (dodecanoate), EC 3.1.2.2
   Dodecanoyl-CoA (n-C12:0CoA) + H2O => CoA + Dodecanoate (n-C12:0) + H+  (cytosol)
   Genes: WP_022862099.1

15. Fatty-acid-CoA ligase (tetradecanoate transport via vectoral Co-A coupling)
   ATP [cytosol] + CoA [cytosol] + H+ [periplasm] + Tetradecanoate (n-C14:0) [periplasm] => AMP [cytosol] + H+ [cytosol] + Diphosphate [cytosol] + Tetradecanoyl-CoA (n-C14:0CoA) [cytosol]
   Genes: WP_022862938.1 or WP_022863587.1 or WP_084684369.1

16. Fatty-acid-CoA thioesterase (tetradecanoate), EC 3.1.2.2
   H2O + Tetradecanoyl-CoA (n-C14:0CoA) => CoA + H+ + Tetradecanoate (n-C14:0)  (cytosol)
   Genes: WP_022862099.1 or WP_022863054.1

17. Fatty-acid-CoA ligase (tetradecenoate transport via vectoral Co-A coupling)
   ATP [cytosol] + CoA [cytosol] + H+ [periplasm] + Tetradecenoate (n-C14:1) [periplasm] => AMP [cytosol] + H+ [cytosol] + Diphosphate [cytosol] + Tetradecenoyl-CoA (n-C14:1CoA) [cytosol]
   Genes: WP_022862938.1 or WP_022863587.1 or WP_084684369.1

18. Fatty-acid-CoA thioesterase (tetradecenoate)
   H2O + Tetradecenoyl-CoA (n-C14:1CoA) => CoA + H+ + Tetradecenoate (n-C14:1)  (cytosol)
   Genes: WP_022862099.1

19. Fatty-acid-CoA ligase (hexadecanoate transport via vectoral Co-A coupling)
   ATP [cytosol] + CoA [cytosol] + H+ [periplasm] + Hexadecanoate (n-C16:0) [periplasm] => AMP [cytosol] + H+ [cytosol] + Palmitoyl-CoA (n-C16:0CoA) [cytosol] + Diphosphate [cytosol]
   Genes: WP_022862938.1 or WP_022863587.1 or WP_084684369.1

20. Fatty-acid-CoA thioesterase (hexadecanoate), EC 3.1.2.22
   H2O + Palmitoyl-CoA (n-C16:0CoA) => CoA + H+ + Hexadecanoate (n-C16:0)  (cytosol)
   Genes: WP_022862099.1 or WP_022863054.1

21. Acyl-[acyl-carrier-protein] synthetase  (n-C16:0), EC 6.2.1.20
   Acyl carrier protein + ATP + Hexadecanoate (n-C16:0) => AMP + Palmitoyl-ACP (n-C16:0ACP) + Diphosphate  (cytosol)

22. Fatty-acid-CoA ligase (hexadecenoate transport via vectoral Co-A coupling)
   ATP [cytosol] + CoA [cytosol] + H+ [periplasm] + Hexadecenoate (n-C16:1) [periplasm] => AMP [cytosol] + H+ [cytosol] + Hexadecenoyl-CoA (n-C16:1CoA) [cytosol] + Diphosphate [cytosol]
   Genes: WP_022862938.1 or WP_022863587.1 or WP_084684369.1

23. Fatty-acid-CoA thioesterase (hexadecenoate)
   H2O + Hexadecenoyl-CoA (n-C16:1CoA) => CoA + H+ + Hexadecenoate (n-C16:1)  (cytosol)
   Genes: WP_022862099.1 or WP_022863054.1

24. Fatty-acid-CoA ligase (octadecanoate transport via vectoral Co-A coupling)
   ATP [cytosol] + CoA [cytosol] + H+ [periplasm] + Octadecanoate (n-C18:0) [periplasm] => AMP [cytosol] + H+ [cytosol] + Diphosphate [cytosol] + Stearoyl-CoA (n-C18:0CoA) [cytosol]
   Genes: WP_022862938.1 or WP_022863587.1 or WP_084684369.1

25. Fatty-acid-CoA thioesterase (octadecanoate), EC 3.1.2.2
   H2O + Stearoyl-CoA (n-C18:0CoA) => CoA + H+ + Octadecanoate (n-C18:0)  (cytosol)
   Genes: WP_022862099.1

26. Fatty-acid-CoA ligase (octadecenoate transport via vectoral Co-A coupling)
   ATP [cytosol] + CoA [cytosol] + H+ [periplasm] + Octadecenoate (n-C18:1) [periplasm] => AMP [cytosol] + H+ [cytosol] + Octadecenoyl-CoA (n-C18:1CoA) [cytosol] + Diphosphate [cytosol]
   Genes: WP_022862938.1 or WP_022863587.1 or WP_084684369.1

27. Fatty-acid-CoA thioesterase (octadecenoate)
   H2O + Octadecenoyl-CoA (n-C18:1CoA) => CoA + H+ + Octadecenoate (n-C18:1)  (cytosol)
   Genes: WP_022862099.1

28. Fatty-acid-CoA ligase (hexanoate transport via vectoral Co-A coupling)
   ATP [cytosol] + CoA [cytosol] + H+ [periplasm] + Hexanoate (n-C6:0) [periplasm] => AMP [cytosol] + H+ [cytosol] + Hexanoyl-CoA (n-C6:0CoA) [cytosol] + Diphosphate [cytosol]
   Genes: WP_022862938.1 or WP_022863587.1 or WP_084684369.1

29. Fatty-acid-CoA thioesterase (hexanoate)
   H2O + Hexanoyl-CoA (n-C6:0CoA) => CoA + H+ + Hexanoate (n-C6:0)  (cytosol)
   Genes: WP_022862099.1

30. Fatty-acid-CoA ligase (octanoate transport via vectoral Co-A coupling)
   ATP [cytosol] + CoA [cytosol] + H+ [periplasm] + Octanoate (n-C8:0) [periplasm] => AMP [cytosol] + H+ [cytosol] + Octanoyl-CoA (n-C8:0CoA) [cytosol] + Diphosphate [cytosol]
   Genes: WP_022862938.1 or WP_022863587.1 or WP_084684369.1

31. Fatty-acid-CoA thioesterase (octanoate)
   H2O + Octanoyl-CoA (n-C8:0CoA) => CoA + H+ + Octanoate (n-C8:0)  (cytosol)
   Genes: WP_022862099.1

32. Glucosamine-1-phosphate N-acetyltransferase, EC 2.3.1.157
   Acetyl-CoA + D-Glucosamine 1-phosphate => N-Acetyl-D-glucosamine 1-phosphate + CoA + H+  (cytosol)
   Genes: WP_084684389.1

33. UDP-N-acetylglucosamine diphosphorylase, EC 2.7.7.23
   N-Acetyl-D-glucosamine 1-phosphate + H+ + UTP => Diphosphate + UDP-N-acetyl-D-glucosamine  (cytosol)
   Genes: WP_084684389.1

34. UDP-N-acetylglucosamine 1-carboxyvinyltransferase, EC 2.5.1.7
   Phosphoenolpyruvate + UDP-N-acetyl-D-glucosamine => Phosphate + UDP-N-acetyl-3-O-(1-carboxyvinyl)-D-glucosamine  (cytosol)
   Genes: WP_022863861.1

35. UDP-N-acetylenolpyruvoylglucosamine reductase, EC 1.3.1.98
   H+ + NADPH + UDP-N-acetyl-3-O-(1-carboxyvinyl)-D-glucosamine => NADP+ + UDP-N-acetylmuramate  (cytosol)
   Genes: WP_022863585.1

36. UDP-N-acetylmuramoyl-L-alanine synthetase, EC 6.3.2.8
   L-Alanine + ATP + UDP-N-acetylmuramate => ADP + H+ + Phosphate + UDP-N-acetylmuramoyl-L-alanine  (cytosol)
   Genes: WP_051126778.1

37. UDP-N-acetylmuramoyl-L-alanyl-D-glutamate synthetase, EC 6.3.2.9
   ATP + D-Glutamate + UDP-N-acetylmuramoyl-L-alanine => ADP + H+ + Phosphate + UDP-N-acetylmuramoyl-L-alanyl-D-glutamate  (cytosol)
   Genes: WP_051126779.1

38. UDP-N-acetylmuramoyl-L-alanyl-D-glutamyl-meso-2,6-diaminopimelate synthetase, EC 6.3.2.13
   Meso-2,6-Diaminoheptanedioate + ATP + UDP-N-acetylmuramoyl-L-alanyl-D-glutamate => ADP + H+ + Phosphate + UDP-N-acetylmuramoyl-L-alanyl-D-gamma-glutamyl-meso-2,6-diaminopimelate  (cytosol)
   Genes: WP_022862322.1 or WP_022863768.1

39. UTP-glucose-1-phosphate uridylyltransferase (irreversible), EC 2.7.7.9
   D-Glucose 1-phosphate + H+ + UTP => Diphosphate + UDPglucose  (cytosol)
   Genes: WP_022862858.1

40. UDPglucose 6-dehydrogenase, EC 1.1.1.22
   H2O + 2 NAD+ + UDPglucose => 3 H+ + 2 NADH + UDP-D-glucuronate  (cytosol)
   Genes: WP_022863034.1

41. Glutamine-fructose-6-phosphate transaminase, EC 2.6.1.16
   D-Fructose 6-phosphate + L-Glutamine => D-Glucosamine 6-phosphate + L-Glutamate  (cytosol)
   Genes: WP_022862699.1

42. Glutamate racemase, EC 5.1.1.3
   D-Glutamate <=> L-Glutamate  (cytosol)
   Genes: WP_022863806.1

43. Myo-inositol 1-phosphatase, EC 3.1.3.25
   H2O + 1D-myo-Inositol 1-phosphate => Myo-Inositol + Phosphate  (cytosol)
   Genes: WP_022862281.1

44. DTDP-4-dehydrorhamnose reductase, EC 1.1.1.133
   DTDP-4-dehydro-6-deoxy-L-mannose + H+ + NADPH => DTDP-L-rhamnose + NADP+  (cytosol)
   Genes: WP_033399683.1

45. Undecaprenyl-diphosphatase
   H2O + Undecaprenyl diphosphate => H+ + Phosphate + Undecaprenyl phosphate  (cytosol)
   Genes: WP_027018449.1

46. GDP-mannose phyrophosphatase, EC 3.6.1.21
   GDP-D-mannose + H2O => GMP + 2 H+ + D-Mannose 1-phosphate  (cytosol)

47. Mannose-1-phosphate guanylyltransferase (GDP), EC 2.7.7.22
   GDP + H+ + D-Mannose 1-phosphate => GDP-D-mannose + Phosphate  (cytosol)
   Genes: WP_022862592.1

Genes: WP_027018528.1, WP_022862099.1, WP_022863054.1, WP_022862938.1, WP_022863587.1, WP_084684369.1, WP_084684389.1, WP_022862858.1, WP_022862699.1, WP_022863806.1, WP_022862592.1, WP_027018775.1, WP_022862281.1, WP_022862320.1, WP_033399683.1, WP_022862322.1, WP_022863768.1, WP_022863861.1, WP_022862317.1, WP_051126779.1, WP_051126778.1, WP_022863585.1, WP_027018449.1, WP_022863034.1, WP_022862321.1

Subsystem: Cell Envelope Biosynthesis